Protein modification > glycosylation > N-linked glycosylation > dolichol-phosphate-linked oligosaccharide precursor assembly > alpha-1,2-mannosyltransferase (ALG11)
Utricularia gibba, MapMan bin assignment (PLAZA 5.0)

Identifier: 18.1.1.4.5
Parent bin: Protein modification > glycosylation > N-linked glycosylation > dolichol-phosphate-linked oligosaccharide precursor assembly

Genes assigned to this bin (1):
- unitig_748.g8448
